Biotin biosynthesis in Pseudomonas borbori

Class: Cofactor biosynthesis. Proteins placed by automatic annotation (unreviewed entries).

Sub-pathway: 7,8-diaminononanoate from 8-amino-7-oxononanoate (SAM route)
Step 1 of 1: adenosylmethionine--8-amino-7-oxononanoate transaminase (EC 2.6.1.62). Genes: bioA (SAMN05216190_10450, A0A1I5M2B0)
  (8S)-8-amino-7-oxononanoate + S-adenosyl-L-methionine = S-adenosyl-4-methylsulfanyl-2-oxobutanoate + (7R,8S)-7,8-diammoniononanoate [RHEA:16861]

Sub-pathway: biotin from 7,8-diaminononanoate
Step 1 of 2: dethiobiotin synthase (EC 6.3.3.3). Genes: bioD (SAMN05216190_104138, A0A1I5M805)
  (7R,8S)-7,8-diammoniononanoate + CO2 + ATP = (4R,5S)-dethiobiotin + ADP + phosphate + 3 H(+) [RHEA:15805]
Step 2 of 2: biotin synthase (EC 2.8.1.6). Genes: bioB (SAMN05216190_104134, A0A1I5M9B5)
  (4R,5S)-dethiobiotin + (sulfur carrier)-SH + 2 reduced [2Fe-2S]-[ferredoxin] + 2 S-adenosyl-L-methionine = (sulfur carrier)-H + biotin + 2 5'-deoxyadenosine + 2 L-methionine + 2 oxidized [2Fe-2S]-[ferredoxin] [RHEA:22060]

Not placed at a step:
Member: malonyl-[acyl-carrier protein] O-methyltransferase (EC 2.1.1.197). Genes: bioC (SAMN05216190_104137, A0A1I5M829)
  malonyl-[ACP] + S-adenosyl-L-methionine = malonyl-[ACP] methyl ester + S-adenosyl-L-homocysteine [RHEA:17105]
Member: 8-amino-7-oxononanoate synthase (EC 2.3.1.47). Genes: bioF (SAMN05216190_104135, A0A1I5M7L0)
  6-carboxyhexanoyl-[ACP] + L-alanine + H(+) = (8S)-8-amino-7-oxononanoate + holo-[ACP] + CO2 [RHEA:42288]
